Gut microbiome atlas model msp_1204: genome-scale metabolic model of [Bacilli] bacterium Phil2 (metagenomic species pangenome msp_1204)
An automatically built model of a metagenomic species pangenome from the Human Gut Microbiome Atlas. It has no gene rules.

The model has 960 reactions, 1042 metabolites and 0 genes. Metabolites by compartment: cytosol 920, boundary 121, extracellularC 1.
The model file names no subsystems; reactions are grouped by the subsystem or pathway that their identifiers have in BiGG, VMH, KEGG or MetaCyc, so a group may be only a fragment of its pathway.

Subsystems (reactions, genes):
- Reactions with no subsystem: 298, 0
- Transport: 132, 0
- Exchange and demand reactions: 113, 0
- Purine metabolism: 39, 0
- Fatty acid biosynthesis: 36, 0
- Pyrimidine metabolism: 31, 0
- Aminoacyl-tRNA biosynthesis: 17, 0
- Glycine, serine and threonine metabolism: 13, 0
- Amino sugar and nucleotide sugar metabolism: 12, 0
- Alanine, aspartate and glutamate metabolism: 12, 0
- Cysteine and methionine metabolism: 12, 0
- Porphyrin and chlorophyll metabolism: 11, 0
- Glycolysis / Gluconeogenesis: 11, 0
- Phenylalanine, tyrosine and tryptophan biosynthesis: 11, 0
- Starch and sucrose metabolism: 10, 0
- Terpenoid backbone biosynthesis: 10, 0
- Arginine and proline metabolism: 9, 0
- Pentose phosphate pathway: 9, 0
- Nicotinate and nicotinamide metabolism: 8, 0
- Thiamine metabolism: 8, 0
- One carbon pool by folate: 8, 0
- Lysine biosynthesis: 8, 0
- Peptidoglycan biosynthesis: 8, 0
- Glycerolipid metabolism: 7, 0
- Drug metabolism - other enzymes: 7, 0
- Glycerophospholipid metabolism: 6, 0
- Lipopolysaccharide biosynthesis: 6, 0
- Pantothenate and CoA biosynthesis: 5, 0
- Pyruvate metabolism: 4, 0
- Glyoxylate and dicarboxylate metabolism: 4, 0
- Tryptophan metabolism: 4, 0
- Butanoate metabolism: 4, 0
- Primary bile acid biosynthesis: 4, 0
- Taurine and hypotaurine metabolism: 3, 0
- D-Glutamine and D-glutamate metabolism: 3, 0
- Glutathione metabolism: 3, 0
- Sulfur metabolism: 3, 0
- Phenylalanine metabolism: 3, 0
- Propanoate metabolism: 3, 0
- Valine, leucine and isoleucine degradation: 3, 0
- Riboflavin metabolism: 2, 0
- Galactose metabolism: 2, 0
- Citrate cycle (TCA cycle): 2, 0
- D-Alanine metabolism: 2, 0
- Synthesis and degradation of ketone bodies: 2, 0
- Carbon fixation in photosynthetic organisms: 2, 0
- Nitrogen metabolism: 2, 0
- Pentose and glucuronate interconversions: 2, 0
- Cyanoamino acid metabolism: 2, 0
- Penicillin and cephalosporin biosynthesis: 2, 0
- Selenocompound metabolism: 2, 0
- Phenylpropanoid biosynthesis: 2, 0
- Butirosin and neomycin biosynthesis: 2, 0
- (aminomethyl)phosphonate degradation: 1, 0
- Tropane, piperidine and pyridine alkaloid biosynthesis: 1, 0
- Vitamin B6 metabolism: 1, 0
- pyruvate fermentation to acetate and lactate I: 1, 0
- superoxide radicals degradation: 1, 0
- Folate biosynthesis: 1, 0
- homospermidine biosynthesis: 1, 0
- L-lysine biosynthesis I: 1, 0
- Tyrosine metabolism: 1, 0
- Streptomycin biosynthesis: 1, 0
- Inositol phosphate metabolism: 1, 0
- glycocholate metabolism (bacteria): 1, 0
- methylglyoxal degradation VI: 1, 0
- Lysine degradation: 1, 0
- Benzoate degradation: 1, 0
- superpathway of seleno-compound metabolism: 1, 0
- Sphingolipid metabolism: 1, 0
- Histidine metabolism: 1, 0
- D-Arginine and D-ornithine metabolism: 1, 0
- Chlorocyclohexane and chlorobenzene degradation: 1, 0
- poly(ribitol phosphate) wall teichoic acid biosynthesis I (B. subtilis): 1, 0
- Biosynthesis of ansamycins: 1, 0
- long-chain fatty acid activation: 1, 0
- N-Glycan biosynthesis: 1, 0
- Fatty Acid Degradation: 1, 0
- Ether lipid metabolism: 1, 0
- Glycosphingolipid biosynthesis - ganglio series: 1, 0
- UREA CYCLE: 1, 0
- vancomycin resistance I: 1, 0
- Biosynthesis of unsaturated fatty acids: 1, 0
- enterobacterial common antigen biosynthesis: 1, 0
- superpathway of fatty acid biosynthesis II (plant): 1, 0
- spermine and spermidine degradation I: 1, 0
- Drug metabolism - cytochrome P450: 1, 0
- ATP biosynthesis: 1, 0
- L-leucine degradation I: 1, 0

Biomass reaction Biomass_Bacteria: 54.613 H2O + 59.98 ATP + 0.001787 NAD + 4.5e-05 NADH + 0.000335 NADPH + 0.000112 NADP + 0.000168 CoA + 0.01128 NH3 + 0.000223 FAD + 0.000223 Pyridoxal phosphate + 0.000223 S-Adenosyl-L-methionine + 0.000279 Acetyl-CoA + 0.2557 L-Glutamate + 0.000223 Heme + 0.003008 Mn2+ + 0.5953 Glycine + 0.003008 Zn2+ + 0.4991 L-Alanine + 0.2091 GTP + 0.3334 L-Lysine + 0.2342 L-Aspartate + 0.000223 GSH + 0.00376 Sulfate + 0.2874 L-Arginine + 0.1298 CTP + 0.2557 L-Glutamine + 0.2097 L-Serine + 0.000223 TPP + 0.003008 Cu2+ + 0.1493 L-Methionine + 0.1401 UTP + 0.004512 Ca2+ + 0.05523 L-Tryptophan + 0.18 L-Phenylalanine + 0.134 L-Tyrosine + 3.1e-05 Malonyl-CoA + 9.8e-05 Succinyl-CoA + 0.08899 L-Cysteine + 0.000223 Tetrahydrofolate + 0.004512 Cl- + 0.4378 L-Leucine + 0.02481 dATP + 0.03327 Putrescine + 0.0921 L-Histidine + 0.000223 5-10-Methylenetetrahydrofolate + 0.2148 L-Proline + 0.2342 L-Asparagine + 0.003008 Co2+ + 0.4119 L-Valine + 0.2465 L-Threonine + 0.000223 10-Formyltetrahydrofolate + 0.000223 Chorismate + 0.000223 Riboflavin + 0.02561 dGTP + 0.007519 Mg + 0.006744 Spermidine + 0.2823 L-Isoleucine + 0.000223 5-Methyltetrahydrofolate + 0.02561 dCTP + 0.02481 TTP + 0.000223 Siroheme + 5.5e-05 Bactoprenyl diphosphate + 0.006767 Fe2+ + 0.006767 fe3 + 0.001345 two linked disacharide tripeptide murein units (uncrosslinked, middle of chain) + 0.000605 two disacharide linked murein units, tripeptide crosslinked tetrapeptide (A2pm->D-ala) (middle of chain) + 0.005381 two linked disacharide tetrapeptide murein units (uncrosslinked, middle of chain) + 0.005448 two disacharide linked murein units, tetrapeptide corsslinked tetrapeptide (A2pm->D-ala) (middle of chain) + 0.000673 three disacharide linked murein units (tetrapeptide crosslinked tetrapeptide (A2pm->D-ala) & tetrapeptide corsslinked tetrapeptide (A2pm->D-ala)) (middle of chain) => 59.81 ADP + 58.8062 Phosphate + 0.7498 PPi + 59.81 H+ + Biomass